One subsystem of EMBL GEMs bacterium A37T11, a genome-scale metabolic model of bacterium A37T11: 22 reactions and 21 genes.
The model file names no subsystems; reactions are grouped by the subsystem or pathway that their identifiers have in BiGG, VMH, KEGG or MetaCyc, so a group may be only a fragment of its pathway.

1. Adenylosuccinate synthase, EC 6.3.4.4
   L-Aspartate + GTP + IMP => N6-(1,2-Dicarboxyethyl)-AMP + GDP + 2 H+ + Phosphate  (cytosol)
   Genes: WP_092391003.1 or WP_092391946.1

2. Adenylsuccinate lyase, EC 4.3.2.2
   N6-(1,2-Dicarboxyethyl)-AMP <=> AMP + Fumarate  (cytosol)
   Genes: WP_092394100.1

3. Adenylosuccinate lyase, EC 4.3.2.2
   (S)-2-[5-Amino-1-(5-phospho-D-ribosyl)imidazole-4-carboxamido]succinate <=> 5-Amino-1-(5-Phospho-D-ribosyl)imidazole-4-carboxamide + Fumarate  (cytosol)
   Genes: WP_092394100.1

4. Phosphoribosylaminoimidazolecarboxamide formyltransferase, EC 2.1.2.3
   10-Formyltetrahydrofolate + 5-Amino-1-(5-Phospho-D-ribosyl)imidazole-4-carboxamide <=> 5-Formamido-1-(5-phospho-D-ribosyl)imidazole-4-carboxamide + 5,6,7,8-Tetrahydrofolate  (cytosol)
   Genes: WP_092388975.1

5. IMP cyclohydrolase, EC 3.5.4.10
   H2O + IMP <=> 5-Formamido-1-(5-phospho-D-ribosyl)imidazole-4-carboxamide  (cytosol)
   Genes: WP_092388975.1

6. Phosphoribosylglycinamide formyltransferase, EC 2.1.2.2
   10-Formyltetrahydrofolate + N1-(5-Phospho-D-ribosyl)glycinamide <=> N2-Formyl-N1-(5-phospho-D-ribosyl)glycinamide + H+ + 5,6,7,8-Tetrahydrofolate  (cytosol)
   Genes: WP_092388977.1

7. Phosphoribosylformylglycinamidine synthase, EC 6.3.5.3
   ATP + N2-Formyl-N1-(5-phospho-D-ribosyl)glycinamide + L-Glutamine + H2O => ADP + 2-(Formamido)-N1-(5-phospho-D-ribosyl)acetamidine + L-Glutamate + H+ + Phosphate  (cytosol)
   Genes: WP_092390167.1 or WP_092391827.1

8. Phosphoribosylaminoimidazole synthase, EC 6.3.3.1
   ATP + 2-(Formamido)-N1-(5-phospho-D-ribosyl)acetamidine => ADP + 5-amino-1-(5-phospho-D-ribosyl)imidazole + 2 H+ + Phosphate  (cytosol)
   Genes: WP_092389237.1

9. Aspartate carbamoyltransferase, EC 2.1.3.2
   L-Aspartate + Carbamoyl phosphate => N-Carbamoyl-L-aspartate + H+ + Phosphate  (cytosol)
   Genes: WP_092390459.1

10. Dihydroorotase, EC 3.5.2.3
   (S)-Dihydroorotate + H2O <=> N-Carbamoyl-L-aspartate + H+  (cytosol)
   Genes: WP_092389391.1 or WP_092390401.1

11. CTP synthase (glutamine), EC 6.3.4.2
   ATP + L-Glutamine + H2O + UTP => ADP + CTP + L-Glutamate + 2 H+ + Phosphate  (cytosol)
   Genes: WP_092394487.1

12. Dihydoorotic acid dehydrogenase (quinone8)
   (S)-Dihydroorotate + Ubiquinone-8 => Orotate + Ubiquinol-8  (cytosol)
   Genes: WP_092391021.1

13. Orotate phosphoribosyltransferase, EC 2.4.2.10
   Orotidine 5'-phosphate + Diphosphate <=> Orotate + 5-Phospho-alpha-D-ribose 1-diphosphate  (cytosol)
   Genes: WP_092389163.1

14. Glutamine phosphoribosyldiphosphate amidotransferase, EC 2.4.2.14
   L-Glutamine + H2O + 5-Phospho-alpha-D-ribose 1-diphosphate => L-Glutamate + Diphosphate + 5-Phospho-beta-D-ribosylamine  (cytosol)
   Genes: WP_092388956.1

15. Phosphoribosylglycinamide synthase, EC 6.3.4.13
   ATP + Glycine + 5-Phospho-beta-D-ribosylamine <=> ADP + N1-(5-Phospho-D-ribosyl)glycinamide + H+ + Phosphate  (cytosol)
   Genes: WP_092388782.1

16. Dihydroorotic acid (menaquinone-8)
   (S)-Dihydroorotate + Menaquinone 8 => Menaquinol 8 + Orotate  (cytosol)
   Genes: WP_092391021.1

17. Dihydoorotic acid dehydrogenase  irreversible, EC 1.3.99.11
   (S)-Dihydroorotate + O2 => Hydrogen peroxide + Orotate  (cytosol)
   Genes: WP_092391021.1

18. IMP dehydrogenase, EC 1.1.1.205
   H2O + IMP + NAD+ => H+ + NADH + Xanthosine 5'-phosphate  (cytosol)
   Genes: WP_092389188.1

19. GMP synthase, EC 6.3.5.2
   ATP + L-Glutamine + H2O + Xanthosine 5'-phosphate => AMP + L-Glutamate + GMP + 2 H+ + Diphosphate  (cytosol)
   Genes: WP_092391450.1

20. Guanylate kinase  GMPdATP, EC 2.7.4.8
   DATP + GMP <=> DADP + GDP  (cytosol)
   Genes: WP_092388612.1

21. Orotidine-5'-phosphate decarboxylase, EC 4.1.1.23
   H+ + Orotidine 5'-phosphate => CO2 + UMP  (cytosol)
   Genes: WP_092391851.1

22. Phosphoribosylaminoimidazolesuccinocarboxamide synthase, EC 6.3.2.6
   5-amino-1-(5-phospho-D-ribosyl)imidazole-4-carboxylate + L-Aspartate + ATP => (S)-2-[5-Amino-1-(5-phospho-D-ribosyl)imidazole-4-carboxamido]succinate + ADP + H+ + Phosphate  (cytosol)
   Genes: WP_092391091.1

Genes: WP_092394100.1, WP_092391003.1, WP_092391946.1, WP_092388975.1, WP_092390459.1, WP_092394487.1, WP_092391021.1, WP_092389391.1, WP_092390401.1, WP_092388977.1, WP_092388612.1, WP_092388956.1, WP_092391450.1, WP_092389188.1, WP_092391851.1, WP_092389163.1, WP_092388782.1, WP_092389237.1, WP_092391091.1, WP_092390167.1, WP_092391827.1

Subsystem: Purine and Pyrimidine Biosynthesis